Cofactor and Prosthetic Group Biosynthesis in Clostridium hungatei DSM 14427
Subsystem of EMBL GEMs Clostridium hungatei DSM 14427, a genome-scale metabolic model of Clostridium hungatei DSM 14427. It holds 106 reactions and 96 genes.
The model file names no subsystems; reactions are grouped by the subsystem or pathway that their identifiers have in BiGG, VMH, KEGG or MetaCyc, so a group may be only a fragment of its pathway.

reaction | equation | compartment | EC | gene rule | PMID
ACPS1: Acyl-carrier protein synthase | Apoprotein + Coenzyme A → Acyl carrier protein + H+ + Adenosine 3',5'-bisphosphate | cytosol | 2.7.8.7 | WP_080063177.1 | -
ADCS: 4-amino-4-deoxychorismate synthase | Chorismate + L-Glutamine → 4-amino-4-deoxychorismate + L-Glutamate | cytosol | 2.6.1.85 | WP_080063490.1 and WP_080065166.1 | -
ADCL: 4-aminobenzoate synthase | 4-amino-4-deoxychorismate → 4-Aminobenzoate + H+ + Pyruvate | cytosol | 4.1.3.38 | WP_080063491.1 | -
DXPS: 1-deoxy-D-xylulose 5-phosphate synthase | Glyceraldehyde 3-phosphate + H+ + Pyruvate → CO2 + 1-deoxy-D-xylulose 5-phosphate | cytosol | 2.2.1.7 | WP_080065039.1 | -
DXPRIi: 1-deoxy-D-xylulose reductoisomerase | 1-deoxy-D-xylulose 5-phosphate + H+ + Nicotinamide adenine dinucleotide phosphate - reduced → 2-C-methyl-D-erythritol 4-phosphate + Nicotinamide adenine dinucleotide phosphate | cytosol | 1.1.1.267 | WP_080062538.1 | -
MEPCT: 2-C-methyl-D-erythritol 4-phosphate cytidylyltransferase | 2-C-methyl-D-erythritol 4-phosphate + CTP + H+ → 4-(cytidine 5'-diphospho)-2-C-methyl-D-erythritol + Diphosphate | cytosol | 2.7.7.60 | WP_080063276.1 | -
CDPMEK: 4-(cytidine 5'-diphospho)-2-C-methyl-D-erythritol kinase | 4-(cytidine 5'-diphospho)-2-C-methyl-D-erythritol + ATP → 2-phospho-4-(cytidine 5'-diphospho)-2-C-methyl-D-erythritol + ADP + H+ | cytosol | 2.7.1.148 | WP_080063184.1 | -
MECDPS: 2-C-methyl-D-erythritol 2,4-cyclodiphosphate synthase | 2-phospho-4-(cytidine 5'-diphospho)-2-C-methyl-D-erythritol → 2-C-methyl-D-erythritol 2,4-cyclodiphosphate + CMP | cytosol | 4.6.1.12 | WP_080063275.1 | -
MECDPDH2: 2C-methyl-D-erythritol 2,4 cyclodiphosphate dehydratase | 2-C-methyl-D-erythritol 2,4-cyclodiphosphate + Nicotinamide adenine dinucleotide - reduced → 1-hydroxy-2-methyl-2-(E)-butenyl 4-diphosphate + H2O + Nicotinamide adenine dinucleotide | cytosol | - | WP_080062540.1 | -
DMPPS: 1-hydroxy-2-methyl-2-(E)-butenyl 4-diphosphate reductase (dmpp) | H+ + 1-hydroxy-2-methyl-2-(E)-butenyl 4-diphosphate + Nicotinamide adenine dinucleotide - reduced → Dimethylallyl diphosphate + H2O + Nicotinamide adenine dinucleotide | cytosol | 1.17.1.2 | WP_080064818.1 | -
DMATT: Dimethylallyltranstransferase | Dimethylallyl diphosphate + Isopentenyl diphosphate → Geranyl diphosphate + Diphosphate | cytosol | 2.5.1.1 | WP_080064162.1 or WP_080065041.1 | -
GRTT: Geranyltranstransferase | Geranyl diphosphate + Isopentenyl diphosphate → Farnesyl diphosphate + Diphosphate | cytosol | 2.5.1.10 | WP_080064162.1 or WP_080065041.1 | -
OCTDPS: Octaprenyl pyrophosphate synthase | Farnesyl diphosphate + 5 Isopentenyl diphosphate → All-trans-Octaprenyl diphosphate + 5 Diphosphate | cytosol | 2.5.1.90 | WP_080064162.1 | -
DHNAOT: 1,4-dihydroxy-2-naphthoate octaprenyltransferase | 1,4-Dihydroxy-2-naphthoate + All-trans-Octaprenyl diphosphate → 2-Demethylmenaquinone 8 + CO2 + H+ + Diphosphate | cytosol | - | WP_080064161.1 | -
AMMQT8_2: S-adenosylmethione:2-demethylmenaquinone methyltransferase | 2-Demethylmenaquinone 8 + S-Adenosyl-L-methionine → S-Adenosyl-L-homocysteine + H+ + Menaquinone 8 | cytosol | - | WP_080066652.1 | -
UDCPDPS: Undecaprenyl diphosphate synthase | Farnesyl diphosphate + 8 Isopentenyl diphosphate → 8 Diphosphate + Undecaprenyl diphosphate | cytosol | 2.5.1, 2.5.1.31, 2.5.1. | WP_080062536.1 | -
IPDPS: 1-hydroxy-2-methyl-2-(E)-butenyl 4-diphosphate reductase (ipdp) | H+ + 1-hydroxy-2-methyl-2-(E)-butenyl 4-diphosphate + Nicotinamide adenine dinucleotide - reduced → H2O + Isopentenyl diphosphate + Nicotinamide adenine dinucleotide | cytosol | 1.17.1.2 | WP_080064818.1 | -
PDX5PS: Pyridoxine 5'-phosphate synthase | 1-deoxy-D-xylulose 5-phosphate + Nicotinamide adenine dinucleotide + O-Phospho-4-hydroxy-L-threonine → CO2 + H+ + 2 H2O + Nicotinamide adenine dinucleotide - reduced + Pyridoxine 5'-phosphate + Phosphate | cytosol | - | WP_080065645.1 | -
PDXPP: Pyridoxine 5-phosphate phosphatase | H2O + Pyridoxine 5'-phosphate → Phosphate + Pyridoxine | cytosol | 3.1.3.74 | WP_080066509.1 | -
THZPSN: Thiazole phosphate synthesis | ATP + L-Cysteine + 1-deoxy-D-xylulose 5-phosphate + L-Tyrosine → 4-Methyl-5-(2-phosphoethyl)-thiazole + L-Alanine + AMP + CO2 + H+ + H2O + Diphosphate + 4-Hydroxy-benzyl alcohol | cytosol | - | WP_080063933.1 or WP_080063935.1 or WP_080064715.1 or (WP_080064403.1 and WP_080064871.1) | -
TMPPP: Thiamine-phosphate diphosphorylase | 2-Methyl-4-amino-5-hydroxymethylpyrimidine diphosphate + 4-Methyl-5-(2-phosphoethyl)-thiazole + H+ → Diphosphate + Thiamin monophosphate | cytosol | 2.5.1.3 | WP_080063931.1 or WP_080064445.1 or WP_080064446.1 | -
TMPK: Thiamine-phosphate kinase | ATP + Thiamin monophosphate → ADP + Thiamine diphosphate | cytosol | 2.7.4.16 | - | -
DHFS: Dihydrofolate synthase | ATP + Dihydropteroate + L-Glutamate → ADP + 7,8-Dihydrofolate + H+ + Phosphate | cytosol | 6.3.2.17 | WP_080064362.1 | -
DHFR: Dihydrofolate reductase | 7,8-Dihydrofolate + H+ + Nicotinamide adenine dinucleotide phosphate - reduced ⇌ Nicotinamide adenine dinucleotide phosphate + 5,6,7,8-Tetrahydrofolate | cytosol | 1.5.1.3 | WP_080065766.1 | -
GLUTRS: Glutamyl-tRNA synthetase | ATP + L-Glutamate + TRNA (Glu) → AMP + L-Glutamyl-tRNA(Glu) + Diphosphate | cytosol | 6.1.1.24 | WP_080064238.1 | -
GLUTRR: Glutamyl-tRNA reductase | L-Glutamyl-tRNA(Glu) + H+ + Nicotinamide adenine dinucleotide phosphate - reduced → L-Glutamate 1-semialdehyde + Nicotinamide adenine dinucleotide phosphate + TRNA (Glu) | cytosol | 1.2.1.70 | WP_080063132.1 or WP_080066227.1 | -
G1SAT: Glutamate-1-semialdehyde aminotransferase | L-Glutamate 1-semialdehyde ⇌ 5-Amino-4-oxopentanoate | cytosol | 5.4.3.8 | WP_080066237.1 | -
PPBNGS: Porphobilinogen synthase | 2 5-Amino-4-oxopentanoate → H+ + 2 H2O + Porphobilinogen | cytosol | 4.2.1.24 | WP_080066236.1 | -
HMBS: Hydroxymethylbilane synthase | H2O + 4 Porphobilinogen → Hydroxymethylbilane + 4 Ammonium | cytosol | 4.3.1.8 | WP_080066231.1 | -
UPP3S: Uroporphyrinogen-III synthase | Hydroxymethylbilane → H2O + Uroporphyrinogen III | cytosol | 4.2.1.75 | WP_080066234.1 | -
UPP3MT: Uroporphyrinogen methyltransferase | 2 S-Adenosyl-L-methionine + Uroporphyrinogen III → 2 S-Adenosyl-L-homocysteine + Dihydrosirohydrochlorin + H+ | cytosol | 2.1.1.107 | WP_080066229.1 or WP_080066234.1 | -
SHCHD2: Sirohydrochlorin dehydrogenase (NAD) | Dihydrosirohydrochlorin + Nicotinamide adenine dinucleotide → H+ + Nicotinamide adenine dinucleotide - reduced + Sirohydrochlorin | cytosol | 1.3.1.76 | WP_080066229.1 | -
SHCHF: Sirohydrochlorin ferrochelatase | Fe2+ + Sirohydrochlorin → 3 H+ + Siroheme | cytosol | 4.99.1.4 | WP_080066229.1 | -
UPPDC1: Uroporphyrinogen decarboxylase (uroporphyrinogen III) | 4 H+ + Uroporphyrinogen III → 4 CO2 + Coproporphyrinogen III | cytosol | 4.1.1.37 | - | -
CPPPGO: Coproporphyrinogen oxidase (O2 required) | Coproporphyrinogen III + 2 H+ + O2 → 2 CO2 + 2 H2O + Protoporphyrinogen IX | cytosol | 1.3.3.3 | WP_080063484.1 or WP_080065133.1 | -
PPPGO: Protoporphyrinogen oxidase (aerobic) | 1.5 O2 + Protoporphyrinogen IX → 3 H2O + Protoporphyrin | cytosol | 1.3.3.4 | WP_080064896.1 or WP_080065545.1 | -
FCLT: Ferrochelatase | Fe2+ + Protoporphyrin → 2 H+ + Protoheme | cytosol | 4.99.1.1 | - | -
CPPPGO2: Oxygen Independent coproporphyrinogen-III oxidase | 2 S-Adenosyl-L-methionine + Coproporphyrinogen III → 2 CO2 + 2 5'-Deoxyadenosine + 2 L-Methionine + Protoporphyrinogen IX | cytosol | 1.3.99.22 | WP_080064856.1 | -
5DOAN: 5'-deoxyadenosine nuclosidase | 5'-Deoxyadenosine + H2O → 5'-deoxyribose + Adenine | cytosol | - | WP_080065441.1 | -
OHPBAT: O-Phospho-4-hydroxy-L-threonine:2-oxoglutarate aminotransferase | L-Glutamate + 2-Oxo-3-hydroxy-4-phosphobutanoate ⇌ 2-Oxoglutarate + O-Phospho-4-hydroxy-L-threonine | cytosol | 2.6.1.52 | WP_080065815.1 | -
4HTHRS: 4-Hydroxy-L-threonine synthase | H2O + O-Phospho-4-hydroxy-L-threonine → 4-Hydroxy-L-threonine + Phosphate | cytosol | 4.2.3.1 | WP_080064367.1 | -
4HTHRK: 4-Hydroxy-L-threonine kinase | 4-Hydroxy-L-threonine + ATP → ADP + H+ + O-Phospho-4-hydroxy-L-threonine | cytosol | 2.7.1 | - | -
AMPMS2: 4-amino-2-methyl-5-phosphomethylpyrimidine synthetase | 5-amino-1-(5-phospho-D-ribosyl)imidazole + H2O + Nicotinamide adenine dinucleotide → 4-Amino-2-methyl-5-phosphomethylpyrimidine + 2 Formate + 3 H+ + Nicotinamide adenine dinucleotide - reduced | cytosol | - | WP_080064381.1 | -
PMPK: Phosphomethylpyrimidine kinase | 4-Amino-2-methyl-5-phosphomethylpyrimidine + ATP → 2-Methyl-4-amino-5-hydroxymethylpyrimidine diphosphate + ADP | cytosol | 2.7.4.7 | WP_080064445.1 | -
ASP1DC: Aspartate 1-decarboxylase | L-Aspartate + H+ → Beta-Alanine + CO2 | cytosol | 4.1.1.15 | WP_080062962.1 | -
PANTS: Pantothenate synthase | Beta-Alanine + ATP + (R)-Pantoate → AMP + H+ + (R)-Pantothenate + Diphosphate | cytosol | 6.3.2.1 | WP_080062961.1 | -
PNTK: Pantothenate kinase | ATP + (R)-Pantothenate → D-4'-Phosphopantothenate + ADP + H+ | cytosol | 2.7.1.33 | WP_080063025.1 or WP_080066068.1 | -
PPNCL2: Phosphopantothenate-cysteine ligase | D-4'-Phosphopantothenate + CTP + L-Cysteine → N-((R)-4-Phosphopantothenoyl)-L-cysteine + CMP + H+ + Diphosphate | cytosol | 6.3.2.5 | WP_080064699.1 or WP_080064700.1 | -
PPCDC: Phosphopantothenoylcysteine decarboxylase | N-((R)-4-Phosphopantothenoyl)-L-cysteine + H+ → CO2 + Pantetheine 4'-phosphate | cytosol | 4.1.1.36 | WP_080064699.1 or WP_080064700.1 | -
PTPATi: Pantetheine-phosphate adenylyltransferase | ATP + H+ + Pantetheine 4'-phosphate → Dephospho-CoA + Diphosphate | cytosol | 2.7.7.3 | WP_080066595.1 | -
DPCOAK: Dephospho-CoA kinase | ATP + Dephospho-CoA → ADP + Coenzyme A + H+ | cytosol | 2.7.1.24 | WP_080064052.1 | -
ASPO6: L-aspartate oxidase | L-Aspartate + O2 → H+ + Hydrogen peroxide + Iminoaspartate | cytosol | 1.4.3.16 | - | -
QULNS: Quinolinate synthase | Dihydroxyacetone phosphate + Iminoaspartate → 2 H2O + Phosphate + Quinolinate | cytosol | 2.5.1.72 | WP_080066140.1 | -
NNDPR: Nicotinate-nucleotide diphosphorylase (carboxylating) | 2 H+ + 5-Phospho-alpha-D-ribose 1-diphosphate + Quinolinate → CO2 + Nicotinate D-ribonucleotide + Diphosphate | cytosol | 2.4.2.19 | WP_080066138.1 or WP_080066244.1 | -
BTS3r: Biotin synthase | Dethiobiotin + 2 Sulfur ⇌ Biotin + Hydrogen sulfide | cytosol | 2.8.1.6 | WP_080064697.1 or WP_080065902.1 | -
CPMPS: Cyclic pyranopterin monophosphate synthase | GTP + H2O → Cyclic pyranopterin monophosphate + Diphosphate | cytosol | 4.1.99.18 | (WP_080063496.1 and WP_080064589.1) or (WP_080064589.1 and WP_080064590.1) | -
MPTS: Molybdopterin synthase | Cyclic pyranopterin monophosphate + Cu2+ + 2 MoaD Protein with thiocarboxylate → 5 H+ + 2 MoaD Protein with carboxylate + Molybdopterin | cytosol | - | - | -
MPTSS: Molybdopterin synthase sulfurylase | ATP + H+ + MoaD Protein with carboxylate → MoaD Protein with bound AMP + Diphosphate | cytosol | - | - | -
MOADSUx: MoaD sulfuration (nadh, assumed) | IscS with bound sulfur + MoaD Protein with bound AMP + Nicotinamide adenine dinucleotide - reduced → AMP + IscS sulfur acceptor protein + MoaD Protein with thiocarboxylate + Nicotinamide adenine dinucleotide | cytosol | - | - | -
ICYSDS: ISC Cysteine desulfuration | L-Cysteine + IscS sulfur acceptor protein → L-Alanine + IscS with bound sulfur | cytosol | - | WP_080065070.1 | -
I2FE2SR: ISC [2Fe-2S] regeneration | [2Fe-1S] desulfurated iron-sulfur cluster + IscS with bound sulfur + IscU scaffold protein → 4 H+ + IscS sulfur acceptor protein + IscU with bound [2Fe-2S] cluster | cytosol | - | WP_080065069.1 and WP_080065070.1 | -
I2FE2ST: ISC [2Fe-2S] Transfer | 4 H+ + IscU with bound [2Fe-2S] cluster → [2Fe-2S] iron-sulfur cluster + IscU scaffold protein | cytosol | - | WP_080065069.1 and WP_080065070.1 | -
BTS5: Biotin synthase | [2Fe-2S] iron-sulfur cluster + S-Adenosyl-L-methionine + Dethiobiotin → [2Fe-1S] desulfurated iron-sulfur cluster + Biotin + 5'-Deoxyadenosine + H+ + L-Methionine | cytosol | - | - | -
MPTAT: Molybdopterin adenylyltransferase | ATP + H+ + Molybdopterin → Adenylated molybdopterin + Diphosphate | cytosol | 2.7.7.75 | WP_080064587.1 | -
BMOCOS: Bis-molybdenum cofactor synthase | Molybdenum cofactor + Adenylated molybdopterin → AMP + Bis-molybdenum cofactor + Cu2+ | cytosol | - | WP_080064592.1 | -
BMOGDS1: Bis-molybdopterin guanine dinucleotide synthase (single GDP) | Bis-molybdenum cofactor + GTP + H+ → Bis-molybdopterin mono-guanine dinucleotide + Diphosphate | cytosol | - | WP_080064586.1 or WP_080064591.1 | -
BMOGDS2: Bis-molybdopterin guanine dinucleotide synthase | Bis-molybdopterin mono-guanine dinucleotide + GTP + H+ → Bis-molybdopterin guanine dinucleotide + Diphosphate | cytosol | - | WP_080064586.1 or WP_080064591.1 | -
MOCOS: Molybdenum cofactor synthase | 2 H+ + Molybdate + Adenylated molybdopterin → AMP + Cu2+ + H2O + Molybdenum cofactor | cytosol | - | WP_080064592.1 | -
DB4PS: 3,4-Dihydroxy-2-butanone-4-phosphate synthase | D-Ribulose 5-phosphate → 3,4-dihydroxy-2-butanone 4-phosphate + Formate + H+ | cytosol | 4.1.99.12 | WP_080063309.1 | -
RBFSa: Riboflavin synthase | 4-(1-D-Ribitylamino)-5-aminouracil + 3,4-dihydroxy-2-butanone 4-phosphate → 6,7-Dimethyl-8-(1-D-ribityl)lumazine + 2 H2O + Phosphate | cytosol | 2.5.1.78 | WP_080063308.1 or (WP_080063308.1 and WP_080063310.1) | -
RBFSb: Riboflavin synthase | 2 6,7-Dimethyl-8-(1-D-ribityl)lumazine → 4-(1-D-Ribitylamino)-5-aminouracil + Riboflavin | cytosol | 2.5.1.9 | WP_080063310.1 or (WP_080063308.1 and WP_080063310.1) | -
FLVR: Flavin reductase | H+ + Nicotinamide adenine dinucleotide phosphate - reduced + Riboflavin → Nicotinamide adenine dinucleotide phosphate + Reduced riboflavin | cytosol | 1.5.1.41 | WP_080063646.1 | -
RBFK: Riboflavin kinase | ATP + Riboflavin → ADP + FMN + H+ | cytosol | 2.7.1.26 | WP_080062550.1 | -
FMNAT: FMN adenylyltransferase | ATP + FMN + H+ → Flavin adenine dinucleotide oxidized + Diphosphate | cytosol | 2.7.7.2 | WP_080062550.1 | -
FMNRx: FMN reductase | FMN + H+ + Nicotinamide adenine dinucleotide - reduced → Reduced FMN + Nicotinamide adenine dinucleotide | cytosol | 1.5.1.42 | WP_080063965.1 | -
DHBSH: 2,3-dihydroxybenzoylserine hydrolase | 2,3-dihydroxybenzoylserine + H2O → 2,3-Dihydroxybenzoate + L-Serine | cytosol | - | - | -
DHBS: 2,3-dihydroxybenzoate adenylate synthase | 2,3-Dihydroxybenzoate + ATP + H+ → (2,3-Dihydroxybenzoyl)adenylate + Diphosphate | cytosol | 2.7.7.58 | WP_080063616.1 | -
ENTCS: Enterochelin synthase | 3 (2,3-Dihydroxybenzoyl)adenylate + 3 L-seryl-AMP → 6 AMP + Enterochelin + 9 H+ | cytosol | - | - | -
SERASr: (L-seryl)adenylate synthase | ATP + H+ + L-Serine ⇌ Diphosphate + L-seryl-AMP | cytosol | - | WP_080063479.1 | -
E4PD: Erythrose 4-phosphate dehydrogenase | D-Erythrose 4-phosphate + H2O + Nicotinamide adenine dinucleotide ⇌ 4-Phospho-D-erythronate + 2 H+ + Nicotinamide adenine dinucleotide - reduced | cytosol | 1.2.1.72 | WP_080062974.1 or WP_080064549.1 | -
PERD: Erythronate 4-phosphate (4per) dehydrogenase | 4-Phospho-D-erythronate + Nicotinamide adenine dinucleotide ⇌ H+ + Nicotinamide adenine dinucleotide - reduced + 2-Oxo-3-hydroxy-4-phosphobutanoate | cytosol | 1.1.1.290 | - | -
GTHOr: Glutathione oxidoreductase | Oxidized glutathione + H+ + Nicotinamide adenine dinucleotide phosphate - reduced ⇌ 2 Reduced glutathione + Nicotinamide adenine dinucleotide phosphate | cytosol | 1.8.1.7 | - | -
GTHRDHpp: Glutathione hydralase (periplasmic) | Reduced glutathione + H2O → Cys-Gly + L-Glutamate | periplasm | 3.4.19, 3.4.19.13 | - | -
GTPCI: GTP cyclohydrolase I | GTP + H2O → 2-Amino-4-hydroxy-6-(erythro-1,2,3-trihydroxypropyl)dihydropteridine triphosphate + Formate + H+ | cytosol | 3.5.4.16 | - | -
DNTPPA: Dihydroneopterin triphosphate pyrophosphatase | 2-Amino-4-hydroxy-6-(erythro-1,2,3-trihydroxypropyl)dihydropteridine triphosphate + H2O → Dihydroneopterin monophosphate + H+ + Diphosphate | cytosol | 3.6.1.67 | WP_080062902.1 or WP_080062947.1 or WP_080063906.1 or WP_080064828.1 | -
DNMPPA: Dihydroneopterin monophosphate dephosphorylase | Dihydroneopterin monophosphate + H2O → Dihydroneopterin + Phosphate | cytosol | 3.6.1.- | WP_080063622.1 or WP_080063906.1 or WP_080064828.1 | -
GTPCII2: GTP cyclohydrolase II (25drapp) | GTP + 3 H2O → 2,5-Diamino-6-(ribosylamino)-4-(3H)-pyrimidinone 5'-phosphate + Formate + 2 H+ + Diphosphate | cytosol | 3.5.4.25 | WP_080063309.1 | -
DHPPDA2: Diaminohydroxyphosphoribosylaminopryrimidine deaminase (25drapp) | 2,5-Diamino-6-(ribosylamino)-4-(3H)-pyrimidinone 5'-phosphate + H+ + H2O → 5-Amino-6-(5'-phosphoribosylamino)uracil + Ammonium | cytosol | 3.5.4.26 | WP_080063311.1 | -
APRAUR: 5-amino-6-(5-phosphoribosylamino)uracil reductase | 5-Amino-6-(5'-phosphoribosylamino)uracil + H+ + Nicotinamide adenine dinucleotide phosphate - reduced → 5-Amino-6-(5'-phosphoribitylamino)uracil + Nicotinamide adenine dinucleotide phosphate | cytosol | 1.1.1.193 | WP_080063311.1 | -
PMDPHT: Pyrimidine phosphatase | 5-Amino-6-(5'-phosphoribitylamino)uracil + H2O → 4-(1-D-Ribitylamino)-5-aminouracil + Phosphate | cytosol | 3.1.3.- | - | -
GTPDPK: GTP diphosphokinase | ATP + GTP → AMP + Guanosine 3'-diphosphate 5'-triphosphate + H+ | cytosol | 2.7.6.5 | WP_080063007.1 or WP_080065097.1 | -
GDPTPDP: Guanosine 3'-diphosphate 5'-triphosphate 3'-diphosphatase | Guanosine 3'-diphosphate 5'-triphosphate + H2O → GTP + Diphosphate | cytosol | 3.1.7.2 | - | -
HMPK1: Hydroxymethylpyrimidine kinase (ATP) | 4-Amino-5-hydroxymethyl-2-methylpyrimidine + ATP → 4-Amino-2-methyl-5-phosphomethylpyrimidine + ADP + H+ | cytosol | 2.7.1.49 | WP_080064445.1 | -
ICHORS: Isochorismate synthase | Chorismate ⇌ Isochorismate | cytosol | 5.4.4.2 | - | -
MOHMT: 3-methyl-2-oxobutanoate hydroxymethyltransferase | 3-Methyl-2-oxobutanoate + H2O + 5,10-Methylenetetrahydrofolate → 2-Dehydropantoate + 5,6,7,8-Tetrahydrofolate | cytosol | 2.1.2.11 | WP_080062960.1 | -
DPR: 2-dehydropantoate 2-reductase | 2-Dehydropantoate + H+ + Nicotinamide adenine dinucleotide phosphate - reduced → Nicotinamide adenine dinucleotide phosphate + (R)-Pantoate | cytosol | 1.1.1.169 | WP_080066090.1 | -
NADDP: NAD diphosphatase | H2O + Nicotinamide adenine dinucleotide → AMP + 2 H+ + NMN | cytosol | 3.6.1.9 | WP_080063420.1 or WP_080064396.1 | -
NMNAT: Nicotinamide-nucleotide adenylyltransferase | ATP + H+ + NMN → Nicotinamide adenine dinucleotide + Diphosphate | cytosol | 2.7.7.18 | WP_080065694.1 or WP_080065752.1 | -
NADK: NAD kinase | ATP + Nicotinamide adenine dinucleotide → ADP + H+ + Nicotinamide adenine dinucleotide phosphate | cytosol | 2.7.1.23 | WP_080065037.1 | -
NADN: NAD nucleosidase | H2O + Nicotinamide adenine dinucleotide → ADPribose + H+ + Nicotinamide | cytosol | 3.5.1.- | - | -
NNAM: Nicotinamidase | H2O + Nicotinamide → Nicotinate + Ammonium | cytosol | 3.5.1.19 | WP_080063111.1 or WP_080063586.1 | -
NADS1: NAD synthase (nh3) | ATP + Deamino-NAD+ + Ammonium → AMP + H+ + Nicotinamide adenine dinucleotide + Diphosphate | cytosol | 6.3.1.5 | WP_080065841.1 | -
RNMK: Ribosylnicotinamide kinase | ATP + N Ribosylnicotinamide C11H15N2O5 → ADP + H+ + NMN | cytosol | 2.7.1.22 | WP_080065694.1 | -
SUCBZS: O-succinylbenzoate-CoA synthase | 2-Succinyl-6-hydroxy-2,4-cyclohexadiene-1-carboxylate → H2O + O-Succinylbenzoate | cytosol | 4.2.1.113 | - | -
SUCBZL: O-succinylbenzoate-CoA ligase | ATP + Coenzyme A + O-Succinylbenzoate → AMP + Diphosphate + O-Succinylbenzoyl-CoA | cytosol | 6.2.1.26 | WP_080063481.1 | -
NPHS: Naphthoate synthase | O-Succinylbenzoyl-CoA → Coenzyme A + 1,4-Dihydroxy-2-naphthoate | cytosol | 4.1.3.36 | - | -